FAD biosynthesis in Mesorhizobium muleiense

Class: Cofactor biosynthesis. Proteins placed by automatic annotation (unreviewed entries).

Sub-pathway: FAD from FMN
Step 1 of 1: FAD synthase (EC 2.7.7.2); riboflavin kinase (EC 2.7.1.26). Genes: SAMN05428953_101771 (A0A1G8JPE9)
  FMN + ATP + H(+) = FAD + diphosphate [RHEA:17237]
  riboflavin + ATP = FMN + ADP + H(+) [RHEA:14357]
